phaeogem Laminaria digitata MALE, a genome-scale metabolic model of Laminaria digitata: subsystems with one or two reactions (part 13 of 24)

- prenyl diphosphate + 3-methylbut-3-en-1-yl diphosphate -> geranyl diphosphate + diphosphate in the cytosol. prenyltransferase, encoded by (L_digitata_M_contig51793_1_1 and L_digitata_M_contig46018_1_1 and L_digitata_M_contig76208_1_1) or (L_digitata_M_contig22436_1_1) or (L_digitata_M_contig7171_5_1) or (L_digitata_M_contig5704_2_1) or (L_digitata_M_contig1825_1_1) or (L_digitata_M_contig13421_1_3) or (L_digitata_M_contig51793_1_1) or (L_digitata_M_contig137174_1_1) or (L_digitata_M_contig5701_2_1 and L_digitata_M_contig18157_2_1) or (L_digitata_M_contig24487_3_2) or (L_digitata_M_contig7922_2_2) or (L_digitata_M_contig7025_1_1) or (L_digitata_M_contig16494_1_1) or (L_digitata_M_contig3890_1_1) or (L_digitata_M_contig5701_2_1) or (L_digitata_M_contig14607_3_1) or (L_digitata_M_contig51793_1_1 and L_digitata_M_contig46018_1_1) or (L_digitata_M_contig1042_9_1) or (L_digitata_M_contig26328_1_1) or (L_digitata_M_contig22337_1_1) or (L_digitata_M_contig35085_1_1) or (L_digitata_M_contig3991_1_2) or (L_digitata_M_contig8962_4_1) or (L_digitata_M_contig23282_1_1) or (L_digitata_M_contig32_10_1) or (L_digitata_M_contig46856_1_1 and L_digitata_M_contig111619_2_1 and L_digitata_M_contig35488_1_1 and L_digitata_M_contig72582_1_1 and L_digitata_M_contig121099_1_1 and L_digitata_M_contig22337_1_1) or (L_digitata_M_contig2210_7_1) or (L_digitata_M_contig35085_1_1 and L_digitata_M_contig28930_1_1 and L_digitata_M_contig42379_1_1) or (L_digitata_M_contig4258_4_2) or (L_digitata_M_contig135058_1_1 and L_digitata_M_contig86773_1_1 and L_digitata_M_contig7171_5_1 and L_digitata_M_contig87852_1_1) or (L_digitata_M_contig148841_1_1 and L_digitata_M_contig16494_1_1 and L_digitata_M_contig83694_2_1 and L_digitata_M_contig99766_2_1 and L_digitata_M_contig126740_1_1) or (L_digitata_M_contig442_1_1 and L_digitata_M_contig24487_3_2) or (L_digitata_M_contig28930_1_1) or (L_digitata_M_contig42379_1_1) or (L_digitata_M_contig119588_1_1 and L_digitata_M_contig113169_1_1 and L_digitata_M_contig132528_1_1 and L_digitata_M_contig143210_1_1 and L_digitata_M_contig32_10_1) or (L_digitata_M_contig135058_1_1 and L_digitata_M_contig86773_1_1 and L_digitata_M_contig87852_1_1) or (L_digitata_M_contig46856_1_1 and L_digitata_M_contig72582_1_1 and L_digitata_M_contig121099_1_1 and L_digitata_M_contig111619_2_1) or (L_digitata_M_contig76208_1_1) or (L_digitata_M_contig18157_2_1) or (L_digitata_M_contig35085_1_1 and L_digitata_M_contig42379_1_1) or (L_digitata_M_contig23153_1_1) or (L_digitata_M_contig46856_1_1 and L_digitata_M_contig111619_2_1 and L_digitata_M_contig35488_1_1 and L_digitata_M_contig72582_1_1 and L_digitata_M_contig121099_1_1) or (L_digitata_M_contig2649_7_1) or (L_digitata_M_contig137174_1_1 and L_digitata_M_contig2210_7_1) or (L_digitata_M_contig34369_1_1) or (L_digitata_M_contig143210_1_1 and L_digitata_M_contig119588_1_1 and L_digitata_M_contig113169_1_1 and L_digitata_M_contig132528_1_1) or (L_digitata_M_contig126740_1_1 and L_digitata_M_contig83694_2_1) or (L_digitata_M_contig126740_1_1 and L_digitata_M_contig148841_1_1 and L_digitata_M_contig83694_2_1) or (L_digitata_M_contig113169_1_1) or (L_digitata_M_contig46018_1_1) or (L_digitata_M_contig126740_1_1 and L_digitata_M_contig148841_1_1 and L_digitata_M_contig99766_2_1 and L_digitata_M_contig83694_2_1) or (L_digitata_M_contig10365_1_1) or (L_digitata_M_contig145036_1_1) or (L_digitata_M_contig112936_1_1) or (L_digitata_M_contig53899_1_1) or (L_digitata_M_contig61028_2_1).
Subsystem: ipsdienol biosynthesis

- prenyl diphosphate + 3-methylbut-3-en-1-yl diphosphate -> geranyl diphosphate + diphosphate in the cytosol. prenyltransferase, encoded by (L_digitata_M_contig51793_1_1 and L_digitata_M_contig46018_1_1 and L_digitata_M_contig76208_1_1) or (L_digitata_M_contig22436_1_1) or (L_digitata_M_contig7171_5_1) or (L_digitata_M_contig5704_2_1) or (L_digitata_M_contig1825_1_1) or (L_digitata_M_contig13421_1_3) or (L_digitata_M_contig51793_1_1) or (L_digitata_M_contig137174_1_1) or (L_digitata_M_contig5701_2_1 and L_digitata_M_contig18157_2_1) or (L_digitata_M_contig24487_3_2) or (L_digitata_M_contig7922_2_2) or (L_digitata_M_contig7025_1_1) or (L_digitata_M_contig16494_1_1) or (L_digitata_M_contig3890_1_1) or (L_digitata_M_contig5701_2_1) or (L_digitata_M_contig14607_3_1) or (L_digitata_M_contig51793_1_1 and L_digitata_M_contig46018_1_1) or (L_digitata_M_contig1042_9_1) or (L_digitata_M_contig26328_1_1) or (L_digitata_M_contig22337_1_1) or (L_digitata_M_contig35085_1_1) or (L_digitata_M_contig3991_1_2) or (L_digitata_M_contig8962_4_1) or (L_digitata_M_contig23282_1_1) or (L_digitata_M_contig32_10_1) or (L_digitata_M_contig46856_1_1 and L_digitata_M_contig111619_2_1 and L_digitata_M_contig35488_1_1 and L_digitata_M_contig72582_1_1 and L_digitata_M_contig121099_1_1 and L_digitata_M_contig22337_1_1) or (L_digitata_M_contig2210_7_1) or (L_digitata_M_contig35085_1_1 and L_digitata_M_contig28930_1_1 and L_digitata_M_contig42379_1_1) or (L_digitata_M_contig4258_4_2) or (L_digitata_M_contig135058_1_1 and L_digitata_M_contig86773_1_1 and L_digitata_M_contig7171_5_1 and L_digitata_M_contig87852_1_1) or (L_digitata_M_contig148841_1_1 and L_digitata_M_contig16494_1_1 and L_digitata_M_contig83694_2_1 and L_digitata_M_contig99766_2_1 and L_digitata_M_contig126740_1_1) or (L_digitata_M_contig442_1_1 and L_digitata_M_contig24487_3_2) or (L_digitata_M_contig28930_1_1) or (L_digitata_M_contig42379_1_1) or (L_digitata_M_contig119588_1_1 and L_digitata_M_contig113169_1_1 and L_digitata_M_contig132528_1_1 and L_digitata_M_contig143210_1_1 and L_digitata_M_contig32_10_1) or (L_digitata_M_contig135058_1_1 and L_digitata_M_contig86773_1_1 and L_digitata_M_contig87852_1_1) or (L_digitata_M_contig46856_1_1 and L_digitata_M_contig72582_1_1 and L_digitata_M_contig121099_1_1 and L_digitata_M_contig111619_2_1) or (L_digitata_M_contig76208_1_1) or (L_digitata_M_contig18157_2_1) or (L_digitata_M_contig35085_1_1 and L_digitata_M_contig42379_1_1) or (L_digitata_M_contig23153_1_1) or (L_digitata_M_contig46856_1_1 and L_digitata_M_contig111619_2_1 and L_digitata_M_contig35488_1_1 and L_digitata_M_contig72582_1_1 and L_digitata_M_contig121099_1_1) or (L_digitata_M_contig2649_7_1) or (L_digitata_M_contig137174_1_1 and L_digitata_M_contig2210_7_1) or (L_digitata_M_contig34369_1_1) or (L_digitata_M_contig143210_1_1 and L_digitata_M_contig119588_1_1 and L_digitata_M_contig113169_1_1 and L_digitata_M_contig132528_1_1) or (L_digitata_M_contig126740_1_1 and L_digitata_M_contig83694_2_1) or (L_digitata_M_contig126740_1_1 and L_digitata_M_contig148841_1_1 and L_digitata_M_contig83694_2_1) or (L_digitata_M_contig113169_1_1) or (L_digitata_M_contig46018_1_1) or (L_digitata_M_contig126740_1_1 and L_digitata_M_contig148841_1_1 and L_digitata_M_contig99766_2_1 and L_digitata_M_contig83694_2_1) or (L_digitata_M_contig10365_1_1) or (L_digitata_M_contig145036_1_1) or (L_digitata_M_contig112936_1_1) or (L_digitata_M_contig53899_1_1) or (L_digitata_M_contig61028_2_1).
Subsystem: viridicatumtoxin biosynthesis

- prenyl diphosphate + 3-methylbut-3-en-1-yl diphosphate -> geranyl diphosphate + diphosphate in the cytosol. prenyltransferase, encoded by (L_digitata_M_contig51793_1_1 and L_digitata_M_contig46018_1_1 and L_digitata_M_contig76208_1_1) or (L_digitata_M_contig22436_1_1) or (L_digitata_M_contig7171_5_1) or (L_digitata_M_contig5704_2_1) or (L_digitata_M_contig1825_1_1) or (L_digitata_M_contig13421_1_3) or (L_digitata_M_contig51793_1_1) or (L_digitata_M_contig137174_1_1) or (L_digitata_M_contig5701_2_1 and L_digitata_M_contig18157_2_1) or (L_digitata_M_contig24487_3_2) or (L_digitata_M_contig7922_2_2) or (L_digitata_M_contig7025_1_1) or (L_digitata_M_contig16494_1_1) or (L_digitata_M_contig3890_1_1) or (L_digitata_M_contig5701_2_1) or (L_digitata_M_contig14607_3_1) or (L_digitata_M_contig51793_1_1 and L_digitata_M_contig46018_1_1) or (L_digitata_M_contig1042_9_1) or (L_digitata_M_contig26328_1_1) or (L_digitata_M_contig22337_1_1) or (L_digitata_M_contig35085_1_1) or (L_digitata_M_contig3991_1_2) or (L_digitata_M_contig8962_4_1) or (L_digitata_M_contig23282_1_1) or (L_digitata_M_contig32_10_1) or (L_digitata_M_contig46856_1_1 and L_digitata_M_contig111619_2_1 and L_digitata_M_contig35488_1_1 and L_digitata_M_contig72582_1_1 and L_digitata_M_contig121099_1_1 and L_digitata_M_contig22337_1_1) or (L_digitata_M_contig2210_7_1) or (L_digitata_M_contig35085_1_1 and L_digitata_M_contig28930_1_1 and L_digitata_M_contig42379_1_1) or (L_digitata_M_contig4258_4_2) or (L_digitata_M_contig135058_1_1 and L_digitata_M_contig86773_1_1 and L_digitata_M_contig7171_5_1 and L_digitata_M_contig87852_1_1) or (L_digitata_M_contig148841_1_1 and L_digitata_M_contig16494_1_1 and L_digitata_M_contig83694_2_1 and L_digitata_M_contig99766_2_1 and L_digitata_M_contig126740_1_1) or (L_digitata_M_contig442_1_1 and L_digitata_M_contig24487_3_2) or (L_digitata_M_contig28930_1_1) or (L_digitata_M_contig42379_1_1) or (L_digitata_M_contig119588_1_1 and L_digitata_M_contig113169_1_1 and L_digitata_M_contig132528_1_1 and L_digitata_M_contig143210_1_1 and L_digitata_M_contig32_10_1) or (L_digitata_M_contig135058_1_1 and L_digitata_M_contig86773_1_1 and L_digitata_M_contig87852_1_1) or (L_digitata_M_contig46856_1_1 and L_digitata_M_contig72582_1_1 and L_digitata_M_contig121099_1_1 and L_digitata_M_contig111619_2_1) or (L_digitata_M_contig76208_1_1) or (L_digitata_M_contig18157_2_1) or (L_digitata_M_contig35085_1_1 and L_digitata_M_contig42379_1_1) or (L_digitata_M_contig23153_1_1) or (L_digitata_M_contig46856_1_1 and L_digitata_M_contig111619_2_1 and L_digitata_M_contig35488_1_1 and L_digitata_M_contig72582_1_1 and L_digitata_M_contig121099_1_1) or (L_digitata_M_contig2649_7_1) or (L_digitata_M_contig137174_1_1 and L_digitata_M_contig2210_7_1) or (L_digitata_M_contig34369_1_1) or (L_digitata_M_contig143210_1_1 and L_digitata_M_contig119588_1_1 and L_digitata_M_contig113169_1_1 and L_digitata_M_contig132528_1_1) or (L_digitata_M_contig126740_1_1 and L_digitata_M_contig83694_2_1) or (L_digitata_M_contig126740_1_1 and L_digitata_M_contig148841_1_1 and L_digitata_M_contig83694_2_1) or (L_digitata_M_contig113169_1_1) or (L_digitata_M_contig46018_1_1) or (L_digitata_M_contig126740_1_1 and L_digitata_M_contig148841_1_1 and L_digitata_M_contig99766_2_1 and L_digitata_M_contig83694_2_1) or (L_digitata_M_contig10365_1_1) or (L_digitata_M_contig145036_1_1) or (L_digitata_M_contig112936_1_1) or (L_digitata_M_contig53899_1_1) or (L_digitata_M_contig61028_2_1).
Subsystem: linalool biosynthesis I

- prenyl diphosphate + 3-methylbut-3-en-1-yl diphosphate -> geranyl diphosphate + diphosphate in the cytosol. prenyltransferase, encoded by (L_digitata_M_contig51793_1_1 and L_digitata_M_contig46018_1_1 and L_digitata_M_contig76208_1_1) or (L_digitata_M_contig22436_1_1) or (L_digitata_M_contig7171_5_1) or (L_digitata_M_contig5704_2_1) or (L_digitata_M_contig1825_1_1) or (L_digitata_M_contig13421_1_3) or (L_digitata_M_contig51793_1_1) or (L_digitata_M_contig137174_1_1) or (L_digitata_M_contig5701_2_1 and L_digitata_M_contig18157_2_1) or (L_digitata_M_contig24487_3_2) or (L_digitata_M_contig7922_2_2) or (L_digitata_M_contig7025_1_1) or (L_digitata_M_contig16494_1_1) or (L_digitata_M_contig3890_1_1) or (L_digitata_M_contig5701_2_1) or (L_digitata_M_contig14607_3_1) or (L_digitata_M_contig51793_1_1 and L_digitata_M_contig46018_1_1) or (L_digitata_M_contig1042_9_1) or (L_digitata_M_contig26328_1_1) or (L_digitata_M_contig22337_1_1) or (L_digitata_M_contig35085_1_1) or (L_digitata_M_contig3991_1_2) or (L_digitata_M_contig8962_4_1) or (L_digitata_M_contig23282_1_1) or (L_digitata_M_contig32_10_1) or (L_digitata_M_contig46856_1_1 and L_digitata_M_contig111619_2_1 and L_digitata_M_contig35488_1_1 and L_digitata_M_contig72582_1_1 and L_digitata_M_contig121099_1_1 and L_digitata_M_contig22337_1_1) or (L_digitata_M_contig2210_7_1) or (L_digitata_M_contig35085_1_1 and L_digitata_M_contig28930_1_1 and L_digitata_M_contig42379_1_1) or (L_digitata_M_contig4258_4_2) or (L_digitata_M_contig135058_1_1 and L_digitata_M_contig86773_1_1 and L_digitata_M_contig7171_5_1 and L_digitata_M_contig87852_1_1) or (L_digitata_M_contig148841_1_1 and L_digitata_M_contig16494_1_1 and L_digitata_M_contig83694_2_1 and L_digitata_M_contig99766_2_1 and L_digitata_M_contig126740_1_1) or (L_digitata_M_contig442_1_1 and L_digitata_M_contig24487_3_2) or (L_digitata_M_contig28930_1_1) or (L_digitata_M_contig42379_1_1) or (L_digitata_M_contig119588_1_1 and L_digitata_M_contig113169_1_1 and L_digitata_M_contig132528_1_1 and L_digitata_M_contig143210_1_1 and L_digitata_M_contig32_10_1) or (L_digitata_M_contig135058_1_1 and L_digitata_M_contig86773_1_1 and L_digitata_M_contig87852_1_1) or (L_digitata_M_contig46856_1_1 and L_digitata_M_contig72582_1_1 and L_digitata_M_contig121099_1_1 and L_digitata_M_contig111619_2_1) or (L_digitata_M_contig76208_1_1) or (L_digitata_M_contig18157_2_1) or (L_digitata_M_contig35085_1_1 and L_digitata_M_contig42379_1_1) or (L_digitata_M_contig23153_1_1) or (L_digitata_M_contig46856_1_1 and L_digitata_M_contig111619_2_1 and L_digitata_M_contig35488_1_1 and L_digitata_M_contig72582_1_1 and L_digitata_M_contig121099_1_1) or (L_digitata_M_contig2649_7_1) or (L_digitata_M_contig137174_1_1 and L_digitata_M_contig2210_7_1) or (L_digitata_M_contig34369_1_1) or (L_digitata_M_contig143210_1_1 and L_digitata_M_contig119588_1_1 and L_digitata_M_contig113169_1_1 and L_digitata_M_contig132528_1_1) or (L_digitata_M_contig126740_1_1 and L_digitata_M_contig83694_2_1) or (L_digitata_M_contig126740_1_1 and L_digitata_M_contig148841_1_1 and L_digitata_M_contig83694_2_1) or (L_digitata_M_contig113169_1_1) or (L_digitata_M_contig46018_1_1) or (L_digitata_M_contig126740_1_1 and L_digitata_M_contig148841_1_1 and L_digitata_M_contig99766_2_1 and L_digitata_M_contig83694_2_1) or (L_digitata_M_contig10365_1_1) or (L_digitata_M_contig145036_1_1) or (L_digitata_M_contig112936_1_1) or (L_digitata_M_contig53899_1_1) or (L_digitata_M_contig61028_2_1).
Subsystem: (3S)-linalool biosynthesis

- GTP + H2O -> H+ + formate + 7,8-dihydroneopterin 3'-triphosphate in the cytosol. GTP 7,8-8,9-dihydrolase, encoded by (L_digitata_M_contig3667_5_1) or (L_digitata_M_contig3667_6_1) or (L_digitata_M_contig145954_1_1 and L_digitata_M_contig122799_1_1 and L_digitata_M_contig3667_6_1 and L_digitata_M_contig3667_5_1) or (L_digitata_M_contig145954_1_1 and L_digitata_M_contig122799_1_1 and L_digitata_M_contig3667_6_1).
Subsystem: tetrahydromonapterin biosynthesis

- 4-guanidinobutyramide + H2O -> ammonium + 4-guanidinobutanoate in the cytosol. 4-Guanidinobutanamide amidohydrolase, encoded by (L_digitata_M_contig54314_2_1 and L_digitata_M_contig39709_2_1) or (L_digitata_M_contig2977_7_1).
- 4-guanidinobutanoate + H2O -> 4-aminobutanoate + urea in the cytosol. 4-Guanidinobutanoate amidinohydrolase, encoded by L_digitata_M_contig120981_1_1.
Subsystem: L-arginine degradation X (arginine monooxygenase pathway)

- 4-guanidinobutanoate + H2O -> 4-aminobutanoate + urea in the cytosol. 4-Guanidinobutanoate amidinohydrolase, encoded by L_digitata_M_contig120981_1_1.
Subsystem: L-arginine degradation VIII (arginine oxidase pathway)

- 4-guanidinobutanoate + H2O -> 4-aminobutanoate + urea in the cytosol. 4-Guanidinobutanoate amidinohydrolase, encoded by L_digitata_M_contig120981_1_1.
- L-arginine + pyruvate <-> 5-guanidino-2-oxopentanoate + L-alanine in the cytosol. L-arginine:pyruvate aminotransferase, encoded by L_digitata_M_contig126890_1_1.
Subsystem: L-arginine degradation IX (arginine:pyruvate transaminase pathway)

- 4-guanidinobutanoate + H2O -> 4-aminobutanoate + urea in the cytosol. 4-Guanidinobutanoate amidinohydrolase, encoded by L_digitata_M_contig120981_1_1.
Subsystem: L-arginine degradation XII

- guanosine + ATP -> H+ + GMP + ADP in the cytosol. ATP:inosine 5'-phosphotransferase, encoded by L_digitata_M_contig131659_1_1.
Subsystem: guanine and guanosine salvage III

- guanine + 5-phospho-α-D-ribose 1-diphosphate -> GMP + diphosphate in the cytosol. GMP:pyrophosphate phosphoribosyltransferase, encoded by (L_digitata_M_contig113162_2_1 and L_digitata_M_contig43710_2_1) or (L_digitata_M_contig6718_1_1).
Subsystem: guanine and guanosine salvage

- guanosine + H2O -> D-ribofuranose + guanine in the cytosol. guanosine hydrolase, encoded by (L_digitata_M_contig43019_1_1) or (L_digitata_M_contig2386_1_2) or (L_digitata_M_contig8625_1_1) or (L_digitata_M_contig141826_1_1) or (L_digitata_M_contig134542_1_1).
- guanine + 5-phospho-α-D-ribose 1-diphosphate -> GMP + diphosphate in the cytosol. GMP:pyrophosphate phosphoribosyltransferase, encoded by (L_digitata_M_contig113162_2_1 and L_digitata_M_contig43710_2_1) or (L_digitata_M_contig6718_1_1).
Subsystem: guanine and guanosine salvage II

- D-erythro-7,8-dihydroneopterin -> glycolaldehyde + 6-(hydroxymethyl)-7,8-dihydropterin in the cytosol. 2-Amino-4-hydroxy-6-(D-erythro-1,2,3-trihydroxypropyl)-7,8-, encoded by (L_digitata_M_contig5997_1_1) or (L_digitata_M_contig123593_1_1).
- 6-[1-hydroxyethyl]-7-methyl-7,8-dihydropterin + ATP -> AMP + [1-(2-amino-7-methyl-4-oxo-7,8-dihydro-3H-pteridin-6-yl)]ethyl diphosphate + H+ in the cytosol. RXN-15733, encoded by (L_digitata_M_contig5997_1_1) or (L_digitata_M_contig123593_1_1).
Subsystem: tetrahydromethanopterin biosynthesis

- D-erythro-7,8-dihydroneopterin -> glycolaldehyde + 6-(hydroxymethyl)-7,8-dihydropterin in the cytosol. 2-Amino-4-hydroxy-6-(D-erythro-1,2,3-trihydroxypropyl)-7,8-, encoded by (L_digitata_M_contig5997_1_1) or (L_digitata_M_contig123593_1_1).
- 6-(hydroxymethyl)-7,8-dihydropterin + ATP -> H+ + (7,8-dihydropterin-6-yl)methyl diphosphate + AMP in the cytosol. ATP:2-amino-4-hydroxy-6-hydroxymethyl-7,8-dihydropteridine, encoded by (L_digitata_M_contig5997_1_1) or (L_digitata_M_contig123593_1_1).
Subsystem: 6-hydroxymethyl-dihydropterin diphosphate biosynthesis II (Methanocaldococcus)

- 6-(hydroxymethyl)-7,8-dihydropterin + ATP -> H+ + (7,8-dihydropterin-6-yl)methyl diphosphate + AMP in the cytosol. ATP:2-amino-4-hydroxy-6-hydroxymethyl-7,8-dihydropteridine, encoded by (L_digitata_M_contig5997_1_1) or (L_digitata_M_contig123593_1_1).
Subsystem: 6-hydroxymethyl-dihydropterin diphosphate biosynthesis V (Pyrococcus)

- (7,8-dihydropterin-6-yl)methyl diphosphate + 4-aminobenzoate -> 7,8-dihydropteroate + diphosphate in the cytosol. 2-Amino-4-hydroxy-6-hydroxymethyl-7,8-dihydropteridine-, encoded by (L_digitata_M_contig123593_1_1) or (L_digitata_M_contig5997_1_1) or (L_digitata_M_contig77965_2_1).
- L-glutamate + tetrahydropteroate + ATP -> 5,6,7,8-tetrahydrofolate + phosphate + ADP + H+ in the cytosol. RXN2DNV-43, encoded by (L_digitata_M_contig47469_1_1) or (L_digitata_M_contig9660_2_1) or (L_digitata_M_contig138292_1_1 and L_digitata_M_contig144793_1_1 and L_digitata_M_contig108087_1_1) or (L_digitata_M_contig132562_1_1) or (L_digitata_M_contig14570_1_1) or (L_digitata_M_contig9660_2_1 and L_digitata_M_contig14570_1_1) or (L_digitata_M_contig144793_1_1 and L_digitata_M_contig108087_1_1) or (L_digitata_M_contig109839_1_1) or (L_digitata_M_contig126858_2_1).
Subsystem: tetrahydrofolate biosynthesis II

- protoheme + (2E,6E)-farnesyl diphosphate + H2O -> ferroheme o + diphosphate in the cytosol. heme o biosynthesis, encoded by (L_digitata_M_contig119588_1_1 and L_digitata_M_contig113169_1_1 and L_digitata_M_contig132528_1_1 and L_digitata_M_contig143210_1_1 and L_digitata_M_contig32_10_1) or (L_digitata_M_contig56387_2_1) or (L_digitata_M_contig143210_1_1 and L_digitata_M_contig119588_1_1 and L_digitata_M_contig113169_1_1 and L_digitata_M_contig132528_1_1) or (L_digitata_M_contig113169_1_1) or (L_digitata_M_contig119588_1_1).
Subsystem: heme a biosynthesis

- all apo-acyl carrier proteins + CoA -> adenosine 3',5'-bisphosphate + all holo-acyl carrier proteins + H+ in the cytosol. holo-[acyl-carrier-protein] synthase, encoded by (L_digitata_M_contig15081_1_2) or (L_digitata_M_contig7341_2_2) or (L_digitata_M_contig97968_1_1 and L_digitata_M_contig144409_1_1 and L_digitata_M_contig84008_2_1) or (L_digitata_M_contig11305_2_1).
Subsystem: acyl carrier protein metabolism

- all apo-acyl carrier proteins + CoA -> adenosine 3',5'-bisphosphate + all holo-acyl carrier proteins + H+ in the cytosol. holo-[acyl-carrier-protein] synthase, encoded by (L_digitata_M_contig15081_1_2) or (L_digitata_M_contig7341_2_2) or (L_digitata_M_contig97968_1_1 and L_digitata_M_contig144409_1_1 and L_digitata_M_contig84008_2_1) or (L_digitata_M_contig11305_2_1).
Subsystem: acyl carrier protein activation

- protoheme + an apo-[c-type cytochrome] with reduced L-cysteine residues -> a c-type cytochrome in the cytosol. cytochrome c heme-lyase, encoded by (L_digitata_M_contig37755_1_1) or (L_digitata_M_contig29046_3_1) or (L_digitata_M_contig15437_3_1 and L_digitata_M_contig29477_1_1 and L_digitata_M_contig37755_1_1) or (L_digitata_M_contig29477_1_1 and L_digitata_M_contig37755_1_1) or (L_digitata_M_contig5136_1_1) or (L_digitata_M_contig15437_3_1).
Subsystem: cytochrome c biogenesis (system III type)

- protoheme + an apo-[c-type cytochrome] with reduced L-cysteine residues -> a c-type cytochrome in the cytosol. cytochrome c heme-lyase, encoded by (L_digitata_M_contig37755_1_1) or (L_digitata_M_contig29046_3_1) or (L_digitata_M_contig15437_3_1 and L_digitata_M_contig29477_1_1 and L_digitata_M_contig37755_1_1) or (L_digitata_M_contig29477_1_1 and L_digitata_M_contig37755_1_1) or (L_digitata_M_contig5136_1_1) or (L_digitata_M_contig15437_3_1).
Subsystem: cytochrome c biogenesis (system II type)

- 2-oxoglutarate + H2O + acetyl-CoA <-> H+ + (2R)-homocitrate + CoA in the cytosol. 2-Hydroxybutane-1,2,4-tricarboxylate 2-oxoglutarate-lyase, encoded by L_digitata_M_contig75623_2_1.
Subsystem: FeMo cofactor biosynthesis

- 5-methyltetrahydropteroyl tri-L-glutamate + L-homocysteine -> tetrahydropteroyl tri-L-glutamate + L-methionine in the cytosol. 5-methyltetrahydropteroyltri-L-glutamate:L-homocysteine S-methyltransferase, encoded by (L_digitata_M_contig36006_1_1 and L_digitata_M_contig75028_1_1) or (L_digitata_M_contig13318_1_1 and L_digitata_M_contig67055_1_1 and L_digitata_M_contig78254_1_1 and L_digitata_M_contig38373_1_1 and L_digitata_M_contig53732_3_1 and L_digitata_M_contig66957_1_1 and L_digitata_M_contig83957_1_1 and L_digitata_M_contig53732_1_1) or (L_digitata_M_contig75028_1_1) or (L_digitata_M_contig76756_2_1 and L_digitata_M_contig88227_1_1) or (L_digitata_M_contig75229_1_1) or (L_digitata_M_contig153178_2_1) or (L_digitata_M_contig148213_2_1).
- a 5-methyltetrahydrofolate + L-homocysteine -> L-methionine + a tetrahydrofolate in the cytosol. 5-Methyltetrahydrofolate:L-homocysteine S-methyltransferase, encoded by (L_digitata_M_contig13318_1_1 and L_digitata_M_contig67055_1_1 and L_digitata_M_contig38373_1_1 and L_digitata_M_contig53732_3_1 and L_digitata_M_contig66957_1_1 and L_digitata_M_contig83957_1_1 and L_digitata_M_contig53732_1_1) or (L_digitata_M_contig13318_1_1 and L_digitata_M_contig67055_1_1 and L_digitata_M_contig78254_1_1 and L_digitata_M_contig38373_1_1 and L_digitata_M_contig53732_3_1 and L_digitata_M_contig66957_1_1 and L_digitata_M_contig83957_1_1 and L_digitata_M_contig53732_1_1) or (L_digitata_M_contig83957_1_1) or (L_digitata_M_contig66957_1_1 and L_digitata_M_contig38373_1_1) or (L_digitata_M_contig78254_1_1) or (L_digitata_M_contig66957_1_1) or (L_digitata_M_contig38373_1_1) or (L_digitata_M_contig36006_1_1 and L_digitata_M_contig75028_1_1) or (L_digitata_M_contig53732_1_1) or (L_digitata_M_contig82439_1_1) or (L_digitata_M_contig148213_2_1) or (L_digitata_M_contig137148_1_1).
Subsystem: L-methionine biosynthesis III

- L-homoserine + ATP -> O-phospho-L-homoserine + ADP + H+ in the cytosol. ATP:L-homoserine O-phosphotransferase, encoded by (L_digitata_M_contig34485_1_1) or (L_digitata_M_contig73437_1_1 and L_digitata_M_contig89911_1_1 and L_digitata_M_contig106796_1_1 and L_digitata_M_contig103282_2_1 and L_digitata_M_contig127009_1_1 and L_digitata_M_contig126115_1_1 and L_digitata_M_contig47284_1_1) or (L_digitata_M_contig34485_1_1 and L_digitata_M_contig22391_1_1) or (L_digitata_M_contig106796_1_1) or (L_digitata_M_contig9751_3_2) or (L_digitata_M_contig114833_1_1) or (L_digitata_M_contig104825_1_1) or (L_digitata_M_contig85730_1_1) or (L_digitata_M_contig73437_1_1 and L_digitata_M_contig9751_3_2 and L_digitata_M_contig89911_1_1 and L_digitata_M_contig85730_1_1 and L_digitata_M_contig106796_1_1 and L_digitata_M_contig103282_2_1 and L_digitata_M_contig127009_1_1 and L_digitata_M_contig126115_1_1 and L_digitata_M_contig47284_1_1) or (L_digitata_M_contig73437_1_1 and L_digitata_M_contig89911_1_1 and L_digitata_M_contig103282_2_1 and L_digitata_M_contig127009_1_1 and L_digitata_M_contig126115_1_1 and L_digitata_M_contig47284_1_1) or (L_digitata_M_contig155565_2_1) or (L_digitata_M_contig153294_1_1).
- O-phospho-L-homoserine + H2O -> phosphate + L-threonine in the cytosol. O-Phospho-L-homoserine phospho-lyase (adding water), encoded by (L_digitata_M_contig45869_1_1 and L_digitata_M_contig84441_1_1) or (L_digitata_M_contig10604_1_1) or (L_digitata_M_contig49039_1_1) or (L_digitata_M_contig141670_1_1).
Subsystem: L-threonine biosynthesis

- hyaluronan -> 3-(4-deoxy-β-D-gluc-4-enuronosyl)-N-acetyl-D-glucosamine in the cytosol. glucuronoglycosaminoglycan lyase, encoded by L_digitata_M_contig109289_1_1.
Subsystem: hyaluronan degradation

- H+ + 4-hydroxyphenylglyoxylate -> 4-hydroxybenzaldehyde + CO2 in the cytosol. Hydroxybenzoylformate decarboxylase, encoded by (L_digitata_M_contig94653_2_1) or (L_digitata_M_contig120712_1_1) or (L_digitata_M_contig90897_1_1) or (L_digitata_M_contig128880_1_1).
Subsystem: 4-hydroxymandelate degradation

- (S)-4-hydroxymandelonitrile -> 4-hydroxybenzaldehyde + hydrogen cyanide in the cytosol. 4-Hydroxymandelonitrile hydroxybenzaldehyde-lyase, encoded by (L_digitata_M_contig29283_1_1) or (L_digitata_M_contig11795_4_1) or (L_digitata_M_contig62673_1_1) or (L_digitata_M_contig53751_1_1) or (L_digitata_M_contig53751_1_1 and L_digitata_M_contig29283_1_1) or (L_digitata_M_contig11153_1_1).
Subsystem: dhurrin degradation

- (R)-mevalonate + 2 NAD+ + CoA <-> (S)-3-hydroxy-3-methylglutaryl-CoA + 2 NADH + 2 H+ in the cytosol. (R)-Mevalonate:NAD+ oxidoreductase (CoA-acetylating), encoded by L_digitata_M_contig51934_1_1.
- (S)-3-hydroxy-3-methylglutaryl-CoA -> acetoacetate + acetyl-CoA in the cytosol. (S)-3-Hydroxy-3-methylglutaryl-CoA acetoacetate-lyase, encoded by (L_digitata_M_contig144913_1_1 and L_digitata_M_contig10738_1_1) or (L_digitata_M_contig27722_1_1) or (L_digitata_M_contig10738_1_1) or (L_digitata_M_contig134142_1_1 and L_digitata_M_contig112529_2_1).
Subsystem: mevalonate degradation

- acetoacetyl-CoA + H2O + acetyl-CoA <-> H+ + CoA + (S)-3-hydroxy-3-methylglutaryl-CoA in the cytosol. (S)-3-Hydroxy-3-methylglutaryl-CoA acetoacetyl-CoA-lyase, encoded by (L_digitata_M_contig10636_1_1) or (L_digitata_M_contig18670_1_1) or (L_digitata_M_contig7606_1_1) or (L_digitata_M_contig40022_1_1) or (L_digitata_M_contig95458_1_1) or (L_digitata_M_contig21400_1_1) or (L_digitata_M_contig16174_3_1) or (L_digitata_M_contig18670_1_1 and L_digitata_M_contig40022_1_1) or (L_digitata_M_contig25747_1_1) or (L_digitata_M_contig21400_1_1 and L_digitata_M_contig46382_2_1) or (L_digitata_M_contig10636_1_1 and L_digitata_M_contig7606_1_1 and L_digitata_M_contig17854_1_1 and L_digitata_M_contig18670_1_1 and L_digitata_M_contig25747_1_1 and L_digitata_M_contig40022_1_1 and L_digitata_M_contig79638_1_1 and L_digitata_M_contig95458_1_1) or (L_digitata_M_contig51934_1_1) or (L_digitata_M_contig79638_1_1) or (L_digitata_M_contig112628_1_1).
- (S)-3-hydroxy-3-methylglutaryl-CoA <-> H2O + 3-methylglutaconyl-CoA in the cytosol. (S)-3-Hydroxy-3-methylglutaryl-CoA hydro-lyase, encoded by (L_digitata_M_contig23959_1_1) or (L_digitata_M_contig28007_1_1) or (L_digitata_M_contig72731_2_1 and L_digitata_M_contig148759_1_1 and L_digitata_M_contig85503_1_1) or (L_digitata_M_contig121635_1_1 and L_digitata_M_contig30378_1_1 and L_digitata_M_contig148759_1_1 and L_digitata_M_contig75234_1_1 and L_digitata_M_contig119586_1_1 and L_digitata_M_contig41699_2_1 and L_digitata_M_contig100610_1_1 and L_digitata_M_contig148538_1_1 and L_digitata_M_contig85503_1_1 and L_digitata_M_contig28007_1_1 and L_digitata_M_contig100502_1_1 and L_digitata_M_contig110448_1_1 and L_digitata_M_contig72731_2_1 and L_digitata_M_contig106400_2_1) or (L_digitata_M_contig134142_1_1 and L_digitata_M_contig112529_2_1).
Subsystem: ferrichrome A biosynthesis

- D-glycerate + NAD(P)+ <-> hydroxypyruvate + NAD(P)H + H+ in the cytosol. D-Glycerate:NADP+ 2-oxidoreductase, encoded by (L_digitata_M_contig108163_1_1) or (L_digitata_M_contig104443_1_1 and L_digitata_M_contig73936_1_1 and L_digitata_M_contig143523_1_1) or (L_digitata_M_contig104443_1_1) or (L_digitata_M_contig118474_1_1) or (L_digitata_M_contig73936_1_1) or (L_digitata_M_contig26348_1_2) or (L_digitata_M_contig55275_1_1).
Subsystem: L-serine biosynthesis II

- chorismate <-> isochorismate in the cytosol. Chorismate hydroxymutase, encoded by (L_digitata_M_contig21283_2_1) or (L_digitata_M_contig10099_1_3) or (L_digitata_M_contig6813_3_1) or (L_digitata_M_contig3881_2_1) or (L_digitata_M_contig25139_1_1) or (L_digitata_M_contig6813_4_1) or (L_digitata_M_contig6813_2_1) or (L_digitata_M_contig118506_2_1) or (L_digitata_M_contig10099_1_3 and L_digitata_M_contig118506_1_1) or (L_digitata_M_contig61342_1_1 and L_digitata_M_contig6813_3_1) or (L_digitata_M_contig6813_4_1 and L_digitata_M_contig6813_2_1 and L_digitata_M_contig47495_1_1 and L_digitata_M_contig61342_1_1 and L_digitata_M_contig21283_1_1 and L_digitata_M_contig6813_3_1) or (L_digitata_M_contig6813_4_1 and L_digitata_M_contig6813_2_1 and L_digitata_M_contig47495_1_1 and L_digitata_M_contig61342_1_1 and L_digitata_M_contig6813_3_1) or (L_digitata_M_contig133212_1_1).
Subsystem: salicylate biosynthesis I

- chorismate <-> isochorismate in the cytosol. Chorismate hydroxymutase, encoded by (L_digitata_M_contig21283_2_1) or (L_digitata_M_contig10099_1_3) or (L_digitata_M_contig6813_3_1) or (L_digitata_M_contig3881_2_1) or (L_digitata_M_contig25139_1_1) or (L_digitata_M_contig6813_4_1) or (L_digitata_M_contig6813_2_1) or (L_digitata_M_contig118506_2_1) or (L_digitata_M_contig10099_1_3 and L_digitata_M_contig118506_1_1) or (L_digitata_M_contig61342_1_1 and L_digitata_M_contig6813_3_1) or (L_digitata_M_contig6813_4_1 and L_digitata_M_contig6813_2_1 and L_digitata_M_contig47495_1_1 and L_digitata_M_contig61342_1_1 and L_digitata_M_contig21283_1_1 and L_digitata_M_contig6813_3_1) or (L_digitata_M_contig6813_4_1 and L_digitata_M_contig6813_2_1 and L_digitata_M_contig47495_1_1 and L_digitata_M_contig61342_1_1 and L_digitata_M_contig6813_3_1) or (L_digitata_M_contig133212_1_1).
Subsystem: salicylate biosynthesis II

- 2-dehydro-3-deoxy-D-gluconate 6-phosphate -> D-glyceraldehyde 3-phosphate + pyruvate in the cytosol. 2-dehydro-3-deoxy-D-gluconate-6-phosphate, encoded by L_digitata_M_contig126376_1_1.
Subsystem: Entner-Doudoroff shunt

- 2-dehydro-3-deoxy-D-gluconate 6-phosphate -> D-glyceraldehyde 3-phosphate + pyruvate in the cytosol. 2-dehydro-3-deoxy-D-gluconate-6-phosphate, encoded by L_digitata_M_contig126376_1_1.
Subsystem: D-glucosaminate degradation

- L-arabinitol + NAD+ <-> L-xylulose + NADH + H+ in the cytosol. L-Arabitol:NAD+ 4-oxidoreductase (L-xylulose-forming), encoded by L_digitata_M_contig28607_1_1.
- xylitol + NADP+ <-> L-xylulose + NADPH + H+ in the cytosol. Xylitol:NADP+ 4-oxidoreductase (L-xylulose-forming), encoded by (L_digitata_M_contig33999_1_1) or (L_digitata_M_contig18552_1_1) or (L_digitata_M_contig84692_1_1 and L_digitata_M_contig18552_1_1 and L_digitata_M_contig33999_1_1).
Subsystem: L-arabinose degradation II

- H2O + L-arabinono-1,4-lactone -> H+ + L-arabinonate in the cytosol. L-Arabinono-1,4-lactone lactonohydrolase, encoded by (L_digitata_M_contig118918_1_1) or (L_digitata_M_contig137189_1_1).
- 2-dehydro-3-deoxy-L-pentonate + NAD+ -> 5-hydroxy-2,4-dioxopentanoate + H+ + NADH in the cytosol. RXN-22814, encoded by (L_digitata_M_contig94648_1_1) or (L_digitata_M_contig58805_2_1).
Subsystem: L-arabinose degradation V

- (S)-lactate + 2 an oxidized c-type cytochrome -> pyruvate + 2 a reduced c-type cytochrome + 2 H+ in the cytosol. (S)-lactate:ferricytochrome-c 2-oxidoreductase, encoded by (L_digitata_M_contig113975_1_1 and L_digitata_M_contig65444_3_1) or (L_digitata_M_contig140785_1_1) or (L_digitata_M_contig109194_1_1).
Subsystem: methylglyoxal degradation V

- (S)-lactate + NAD+ <-> pyruvate + NADH + H+ in the cytosol. (S)-Lactate:NAD+ oxidoreductase, encoded by (L_digitata_M_contig53769_2_1 and L_digitata_M_contig124582_1_1) or (L_digitata_M_contig91524_1_1 and L_digitata_M_contig53769_2_1 and L_digitata_M_contig124582_1_1).
Subsystem: pyruvate fermentation to lactate

- propanoyl-CoA + (R)-lactate <-> propanoate + (R)-lactoyl-CoA in the cytosol. LACCOA-RXN, encoded by L_digitata_M_contig40081_3_1.
- acetyl-CoA + propanoate <-> propanoyl-CoA + acetate in the cytosol. Acetyl-CoA:propanoate CoA-transferase, encoded by L_digitata_M_contig40081_3_1.
Subsystem: pyruvate fermentation to propanoate II (acrylate pathway)

- (3S)-2,3-epoxy-2,3-dihydrosqualene -> lanosterol in the cytosol. (S)-2,3-Epoxysqualene mutase (cyclizing, lanosterol-forming), encoded by (L_digitata_M_contig23681_1_1 and L_digitata_M_contig43104_1_2) or (L_digitata_M_contig23681_1_1) or (L_digitata_M_contig43104_1_2).
Subsystem: lanosterol biosynthesis

- a dodecanoyl-[acp] + α-Kdo-(2->4)-α-Kdo-(2->6)-lipid IVA (E. coli) -> α-Kdo-(2->4)-α-Kdo-(2->6)-(lauroyl)-lipid IVA (E. coli) + a soluble [acyl-carrier protein] in the cytosol. Endotoxin Synthesis (lauroyl transferase), encoded by (L_digitata_M_contig144255_1_1 and L_digitata_M_contig147628_1_1) or (L_digitata_M_contig101698_2_1).
Subsystem: superpathway of (Kdo)2-lipid A biosynthesis

- a dodecanoyl-[acp] + α-Kdo-(2->4)-α-Kdo-(2->6)-lipid IVA (E. coli) -> α-Kdo-(2->4)-α-Kdo-(2->6)-(lauroyl)-lipid IVA (E. coli) + a soluble [acyl-carrier protein] in the cytosol. Endotoxin Synthesis (lauroyl transferase), encoded by (L_digitata_M_contig144255_1_1 and L_digitata_M_contig147628_1_1) or (L_digitata_M_contig101698_2_1).
Subsystem: (Kdo)2-lipid A biosynthesis I

- an L-leucyl-[tRNALeu] + an N-terminal L-lysyl-[protein] -> a [protein] N-terminal L-leucyl-L-lysine + a tRNALeu + H+ in the cytosol. L-leucyl-tRNA:protein leucyltransferase, encoded by L_digitata_M_contig47157_2_1.
- an L-leucyl-[tRNALeu] + an N-terminal arginyl-[protein] -> a [protein] N-terminal L-leucyl-L-arginine + a tRNALeu + H+ in the cytosol. RXN-17846, encoded by L_digitata_M_contig47157_2_1.
Subsystem: N-end rule pathway I (prokaryotic)

- dioxygen + linoleate -> (13S)-HPODE in the cytosol. Linoleate:oxygen 13-oxidoreductase, encoded by (L_digitata_M_contig14038_1_1) or (L_digitata_M_contig2521_4_1) or (L_digitata_M_contig79143_1_1 and L_digitata_M_contig3304_2_1) or (L_digitata_M_contig1488_1_2) or (L_digitata_M_contig28853_1_1 and L_digitata_M_contig82894_1_1).
- dioxygen + α-linolenate -> 13(S)-HPOTE in the cytosol. rxn07659, encoded by (L_digitata_M_contig14038_1_1) or (L_digitata_M_contig2521_4_1) or (L_digitata_M_contig79143_1_1 and L_digitata_M_contig3304_2_1) or (L_digitata_M_contig1488_1_2) or (L_digitata_M_contig28853_1_1 and L_digitata_M_contig82894_1_1).
Subsystem: traumatin and (Z)-3-hexen-1-yl acetate biosynthesis

- dioxygen + linoleate -> (13S)-HPODE in the cytosol. Linoleate:oxygen 13-oxidoreductase, encoded by (L_digitata_M_contig14038_1_1) or (L_digitata_M_contig2521_4_1) or (L_digitata_M_contig79143_1_1 and L_digitata_M_contig3304_2_1) or (L_digitata_M_contig1488_1_2) or (L_digitata_M_contig28853_1_1 and L_digitata_M_contig82894_1_1).
Subsystem: divinyl ether biosynthesis II

- maleamate + H2O -> maleate + ammonium in the cytosol. Pyrazinamidase, encoded by (L_digitata_M_contig90849_2_1) or (L_digitata_M_contig145669_1_1).
- maleate <-> fumarate in the cytosol. Maleate cis-trans-isomerase, encoded by (L_digitata_M_contig120949_1_1) or (L_digitata_M_contig70045_1_1) or (L_digitata_M_contig124734_1_1) or (L_digitata_M_contig117199_2_1) or (L_digitata_M_contig72299_2_1).
Subsystem: nicotinate degradation II

- trans-dienelactone + H2O -> H+ + 2-maleylacetate in the cytosol. 4-carboxymethylenebut-2-en-4-olide lactonohydrolase, encoded by (L_digitata_M_contig89884_1_1) or (L_digitata_M_contig15655_1_1) or (L_digitata_M_contig6855_2_1) or (L_digitata_M_contig6078_1_2) or (L_digitata_M_contig72302_1_1) or (L_digitata_M_contig82026_2_1) or (L_digitata_M_contig59391_2_1) or (L_digitata_M_contig97958_1_1) or (L_digitata_M_contig90457_2_1) or (L_digitata_M_contig148213_1_1) or (L_digitata_M_contig124034_1_1 and L_digitata_M_contig97958_1_1) or (L_digitata_M_contig43686_2_1 and L_digitata_M_contig131120_1_1) or (L_digitata_M_contig93860_2_1) or (L_digitata_M_contig152813_1_1) or (L_digitata_M_contig126455_2_1).
- 2-maleylacetate + NAD(P)H + H+ -> NAD(P)+ + 3-oxoadipate in the cytosol. 3-oxoadipate:NAD+ oxidoreductase, encoded by L_digitata_M_contig133139_1_1 and L_digitata_M_contig122429_1_1 and L_digitata_M_contig66299_3_1.
Subsystem: 3-chlorocatechol degradation I (ortho)